Organism: Triticum dicoccoides
Source: MapMan bin assignment (PLAZA 5.0)

Biosynthesis (18):
- LOC119271874 (carotenoid cleavage dioxygenase 8 homolog B, chloroplastic-like)
- LOC119272996 (cytochrome P450 711A1-like)
- LOC119274767 (cytochrome P450 711A1-like)
- LOC119330744 (cytochrome P450 711A1-like)
- LOC119337959 (beta-carotene isomerase D27, chloroplastic-like)
- LOC119351838 (carotenoid cleavage dioxygenase 7, chloroplastic-like)
- LOC119357533 (carotenoid cleavage dioxygenase 8 homolog A, chloroplastic-like)
- LOC119361072 (carotenoid cleavage dioxygenase 7, chloroplastic-like)
- TRIDC3AG008800
- TRIDC3AG040750
- TRIDC3AG064660
- TRIDC3BG045940
- TRIDC3BG073050
- TRIDC4AG055470
- TRIDC6AG027340
- TRIDC6BG033490
- TRIDC7AG058340
- TRIDC7BG043440

Perception and signal transduction (11):
- LOC119286161 (protein DWARF 53-LIKE-like)
- LOC119291313 (strigolactone esterase D14)
- LOC119301020 (protein DWARF 53-like)
- LOC119355122 (protein SMAX1-LIKE 3-like)
- LOC119364244 (protein SMAX1-LIKE 3-like)
- TRIDC4AG006480
- TRIDC4BG021130
- TRIDC7AG012870
- TRIDC7AG056670
- TRIDC7BG001090
- TRIDC7BG049210

MapMan bin: Phytohormone action > strigolactone
Identifier: 11.9
Parent bin: Phytohormone action
Child terms with annotated genes: Phytohormone action > strigolactone > biosynthesis (18); Phytohormone action > strigolactone > perception and signal transduction (11)
